# Vitamin B6 metabolism - Metapseudomonas furukawaii
KEGG pathway pfuw00750
Organism: Metapseudomonas furukawaii (Prokaryotes > Bacteria > other Gammaproteobacteria > Metapseudomonas)
Derived from the reference map by orthology, which does not show that the pathway is active here.
Class: Metabolism > Metabolism of cofactors and vitamins

Pyridoxal phosphate biosynthesis, erythrose-4P => pyridoxal-P (module M00124, complete in this genome):
(1) D-Erythrose 4-phosphate <=> 4-Phospho-D-erythronate. D-Erythrose 4-phosphate + NAD+ + H2O <=> 4-Phospho-D-erythronate + NADH + H+ (R01825, EC 1.2.1.72). Catalysed by D-erythrose 4-phosphate dehydrogenase: KF707C_3350.
(2) 4-Phospho-D-erythronate <=> 2-Oxo-3-hydroxy-4-phosphobutanoate. 4-Phospho-D-erythronate + NAD+ <=> 2-Oxo-3-hydroxy-4-phosphobutanoate + NADH + H+ (R04210, EC 1.1.1.290). Catalysed by erythronate-4-phosphate dehydrogenase: KF707C_18860.
(3) 2-Oxo-3-hydroxy-4-phosphobutanoate <=> O-Phospho-4-hydroxy-L-threonine. O-Phospho-4-hydroxy-L-threonine + 2-Oxoglutarate <=> 2-Oxo-3-hydroxy-4-phosphobutanoate + L-Glutamate (R05085, EC 2.6.1.52). Catalysed by phosphoserine aminotransferase: KF707C_39300.
(4) O-Phospho-4-hydroxy-L-threonine => 2-Amino-3-oxo-4-phosphonooxybutyrate. O-Phospho-4-hydroxy-L-threonine + NAD+ <=> 2-Amino-3-oxo-4-phosphonooxybutyrate + NADH + H+ (R05681, EC 1.1.1.262). Catalysed by 4-hydroxythreonine-4-phosphate dehydrogenase: KF707C_35960, KF707C_5040.
(5) 2-Amino-3-oxo-4-phosphonooxybutyrate => 3-Amino-2-oxopropyl phosphate. 2-Amino-3-oxo-4-phosphonooxybutyrate <=> 3-Amino-2-oxopropyl phosphate + CO2 (R07406, EC 1.1.1.262). Catalysed by 4-hydroxythreonine-4-phosphate dehydrogenase: KF707C_35960, KF707C_5040.
(6) 3-Amino-2-oxopropyl phosphate => Pyridoxine phosphate. 3-Amino-2-oxopropyl phosphate + 1-Deoxy-D-xylulose 5-phosphate <=> Pyridoxine phosphate + Orthophosphate + 2 H2O (R05838, EC 2.6.99.2). Catalysed by pyridoxine 5-phosphate synthase: KF707C_13550.
(7) Pyridoxine phosphate => Pyridoxal phosphate. Pyridoxine phosphate + Oxygen <=> Hydrogen peroxide + Pyridoxal phosphate (R00278, EC 1.4.3.5). Catalysed by pyridoxamine 5'-phosphate oxidase: KF707C_17000.

Further reactions:
- O-Phospho-4-hydroxy-L-threonine => 4-Hydroxy-L-threonine. O-Phospho-4-hydroxy-L-threonine + H2O <=> 4-Hydroxy-L-threonine + Orthophosphate (R05086, EC 4.2.3.1). Catalysed by threonine synthase: KF707C_40710, KF707C_46150.
- Pyridoxine <=> Pyridoxal. Pyridoxine + Oxygen <=> Pyridoxal + Hydrogen peroxide (R01711, EC 1.4.3.5). Catalysed by pyridoxamine 5'-phosphate oxidase: KF707C_17000.
- Pyridoxamine phosphate => Pyridoxal phosphate. Pyridoxamine phosphate + H2O + Oxygen <=> Pyridoxal phosphate + Ammonia + Hydrogen peroxide (R00277, EC 1.4.3.5). Catalysed by pyridoxamine 5'-phosphate oxidase: KF707C_17000.
- Pyridoxamine <=> Pyridoxal. Pyridoxamine + H2O + Oxygen <=> Pyridoxal + Ammonia + Hydrogen peroxide (R01710, EC 1.4.3.5). Catalysed by pyridoxamine 5'-phosphate oxidase: KF707C_17000.

Compounds on the reference map, across all species:
Pyridoxal phosphate; L-Glutamine; D-Ribose 5-phosphate; D-Glyceraldehyde 3-phosphate; Succinate semialdehyde; Pyridoxal; Glycolaldehyde; D-Erythrose 4-phosphate; Pyridoxine; Pyridoxamine; Pyridoxine phosphate; Pyridoxamine phosphate; 4-Pyridoxate; 4-Pyridoxolactone; 2-(Acetamidomethylene)succinate; 3-Hydroxy-2-methylpyridine-5-carboxylate; 4-Phospho-D-erythronate; 2-(Hydroxymethyl)-4-oxobutanoate; 3-Hydroxy-2-methylpyridine-4,5-dicarboxylate; 2-(Hydroxymethyl)-3-(acetamidomethylene)succinate; 3-Hydroxy-4-hydroxymethyl-2-methylpyridine-5-carboxylate; 2-Methyl-3-hydroxy-5-formylpyridine-4-carboxylate; Isopyridoxal; 5-Pyridoxolactone; 2-Oxo-3-hydroxy-4-phosphobutanoate; O-Phospho-4-hydroxy-L-threonine; 4-Hydroxy-L-threonine; 2-Amino-3-oxo-4-phosphonooxybutyrate; 3-Amino-2-oxopropyl phosphate

Modules complete in this genome:
- Pyridoxal phosphate biosynthesis, erythrose-4P => pyridoxal-P (M00124)

Related pathways:
- Glycolysis / Gluconeogenesis; Pentose phosphate pathway; Glyoxylate and dicarboxylate metabolism; Butanoate metabolism; Thiamine metabolism
